Cellular respiration > oxidative phosphorylation > NADH dehydrogenase complex > non-core modules > alpha subcomplex
Oryza brachyantha, MapMan bin assignment (PLAZA 5.0)

Identifier: 2.4.1.4.1
Parent bin: Cellular respiration > oxidative phosphorylation > NADH dehydrogenase complex > non-core modules
Child terms with annotated genes: Cellular respiration > oxidative phosphorylation > NADH dehydrogenase complex > non-core modules > alpha subcomplex > component NDUFA1 (1); Cellular respiration > oxidative phosphorylation > NADH dehydrogenase complex > non-core modules > alpha subcomplex > component NDUFA13 (1); Cellular respiration > oxidative phosphorylation > NADH dehydrogenase complex > non-core modules > alpha subcomplex > component NDUFA2 (1); Cellular respiration > oxidative phosphorylation > NADH dehydrogenase complex > non-core modules > alpha subcomplex > component NDUFA3 (2); Cellular respiration > oxidative phosphorylation > NADH dehydrogenase complex > non-core modules > alpha subcomplex > component NDUFA5 (1); Cellular respiration > oxidative phosphorylation > NADH dehydrogenase complex > non-core modules > alpha subcomplex > component NDUFA6 (1); Cellular respiration > oxidative phosphorylation > NADH dehydrogenase complex > non-core modules > alpha subcomplex > component NDUFA7 (1); Cellular respiration > oxidative phosphorylation > NADH dehydrogenase complex > non-core modules > alpha subcomplex > component NDUFA8 (1); Cellular respiration > oxidative phosphorylation > NADH dehydrogenase complex > non-core modules > alpha subcomplex > component NDUFA9 (1); Cellular respiration > oxidative phosphorylation > NADH dehydrogenase complex > non-core modules > alpha subcomplex > component NDUFA12 (1)

Cellular respiration > oxidative phosphorylation > NADH dehydrogenase complex > non-core modules > alpha subcomplex > component NDUFA1 (1):
- OB05G28030

Cellular respiration > oxidative phosphorylation > NADH dehydrogenase complex > non-core modules > alpha subcomplex > component NDUFA13 (1):
LOC102720961

Cellular respiration > oxidative phosphorylation > NADH dehydrogenase complex > non-core modules > alpha subcomplex > component NDUFA2 (1):
- LOC102722290 (NADH dehydrogenase [ubiquinone] 1 alpha subcomplex subunit 2)

Cellular respiration > oxidative phosphorylation > NADH dehydrogenase complex > non-core modules > alpha subcomplex > component NDUFA3 (2):
OB01G37200, OB05G31880

Cellular respiration > oxidative phosphorylation > NADH dehydrogenase complex > non-core modules > alpha subcomplex > component NDUFA5 (1):
LOC102703290

Cellular respiration > oxidative phosphorylation > NADH dehydrogenase complex > non-core modules > alpha subcomplex > component NDUFA6 (1):
- LOC102707507 (NADH dehydrogenase [ubiquinone] 1 alpha subcomplex subunit 6)

Cellular respiration > oxidative phosphorylation > NADH dehydrogenase complex > non-core modules > alpha subcomplex > component NDUFA7 (1):
- LOC102705673 (uncharacterized LOC102705673)

Cellular respiration > oxidative phosphorylation > NADH dehydrogenase complex > non-core modules > alpha subcomplex > component NDUFA8 (1):
LOC102711680

Cellular respiration > oxidative phosphorylation > NADH dehydrogenase complex > non-core modules > alpha subcomplex > component NDUFA9 (1):
LOC102718429

Cellular respiration > oxidative phosphorylation > NADH dehydrogenase complex > non-core modules > alpha subcomplex > component NDUFA12 (1):
LOC102701859
